# Cytoskeleton organisation > actin and tubulin folding > CCT chaperonin folding complex > subunit eta (CCT7)

Organism: Arabidopsis thaliana
Source: MapMan bin assignment (MapMan store resource 532)

Genes assigned to this bin (1):
- AT3G11830 (TCP-1/cpn60 chaperonin family protein)

Identifier: 20.3.1.7
Parent bin: Cytoskeleton organisation > actin and tubulin folding > CCT chaperonin folding complex
